One subsystem of Gut microbiome atlas model msp_0699, a genome-scale metabolic model of unclassified Clostridiales 4 (metagenomic species pangenome msp_0699): 19 reactions.
The model file names no subsystems; reactions are grouped by the subsystem or pathway that their identifiers have in BiGG, VMH, KEGG or MetaCyc, so a group may be only a fragment of its pathway.

reaction | equation | compartment | EC | gene rule | PMID
Acetate:CoA ligase (AMP-forming) | ATP + CoA + Acetate + H+ → PPi + AMP + Acetyl-CoA | cytosol | 6.2.1.1 | - | -
acetyl-CoA:enzyme N6-(dihydrolipoyl)lysine S-acetyltransferase | Acetyl-CoA + Dihydrolipoamide ⇌ CoA + S-Acetyldihydrolipoamide | cytosol | 2.3.1.12 | - | -
ATP:oxaloacetate carboxy-lyase (transphosphorylating) | ATP + Oxaloacetate + H+ → ADP + CO2 + Phosphoenolpyruvate | cytosol | 4.1.1.49 | - | -
ATP:pyruvate O2-phosphotransferase | ADP + Phosphoenolpyruvate → ATP + Pyruvate | cytosol | 2.7.1.40 | - | -
pyruvate:thiamin diphosphate acetaldehydetransferase | Pyruvate + TPP + H+ → CO2 + 2-Hydroxyethyl-ThPP | cytosol | 1.2.4.1, 2.2.1.6, 4.1.1.1 | - | -
(S)-Lactate:NAD+ oxidoreductase | NADH + Pyruvate + H+ → NAD + L-Lactate | cytosol | 1.1.1.27 | - | -
pyruvate:ferredoxin 2-oxidoreductase (CoA-acetylating) | CoA + Pyruvate + 2 Oxidizedferredoxin → CO2 + Acetyl-CoA + 2 H+ + 2 Reducedferredoxin | cytosol | 1.2.7.1 | - | -
GTP:oxaloacetate carboxy-lyase (transphosphorylating) | Oxaloacetate + GTP + H+ → CO2 + GDP + Phosphoenolpyruvate | cytosol | 4.1.1.32 | - | -
ITP:oxaloacetate carboxy-lyase (transphosphorylating) | Oxaloacetate + H+ + ITP → CO2 + Phosphoenolpyruvate + IDP | cytosol | 4.1.1.32 | - | -
Ethanol:NAD+ oxidoreductase | NAD + Ethanol ⇌ NADH + H+ + Acetaldehyde | cytosol | 1.1.1.1, 1.1.1.71 | - | -
alpha-D-Glucose 1-phosphate 1,6-phosphomutase | Glucose-1-phosphate ⇌ D-glucose-6-phosphate | cytosol | 5.4.2.2, 5.4.2.5 | - | -
alpha-D-Glucose 6-phosphate ketol-isomerase | D-glucose-6-phosphate ⇌ beta-D-Glucose 6-phosphate | cytosol | 5.1.3.15, 5.3.1.9 | - | -
beta-D-Glucose 6-phosphate ketol-isomerase | beta-D-Glucose 6-phosphate ⇌ D-fructose-6-phosphate | cytosol | 5.3.1.9 | - | -
D-Glyceraldehyde-3-phosphate ketol-isomerase | Glyceraldehyde3-phosphate ⇌ Glycerone-phosphate | cytosol | 5.3.1.1 | - | -
D-Glyceraldehyde-3-phosphate:NAD+ oxidoreductase(phosphorylating) | NAD + Phosphate + Glyceraldehyde3-phosphate ⇌ NADH + 1,3-Bisphospho-D-glycerate | cytosol | 1.2.1.12, 1.2.1.13, 1.2.1.59 | - | -
ATP:3-phospho-D-glycerate 1-phosphotransferase | ADP + 1,3-Bisphospho-D-glycerate → ATP + H+ + 3-Phosphoglycerate | cytosol | 2.7.2.3 | - | -
2-Phospho-D-glycerate 2,3-phosphomutase | 2-Phospho-D-glycerate ⇌ 3-Phosphoglycerate | cytosol | 5.4.2.1, 5.4.2.4 | - | -
alpha-D-Glucose 1-epimerase | D-Glucose ⇌ beta-D-Glucose | cytosol | 5.1.3.3 | - | -
ATP:D-glucose 6-phosphotransferase | ATP + beta-D-Glucose → ADP + beta-D-Glucose 6-phosphate | cytosol | 2.7.1.1, 2.7.1.2 | - | -

Subsystem: Glycolysis / Gluconeogenesis